Pathway: Exopolysaccharide biosynthesis - Sagittula stellata
KEGG pathway sstl00543
Organism: Sagittula stellata (Prokaryotes > Bacteria > Alphaproteobacteria > Sagittula)
Genes are placed on KEGG's reference pathway by orthology. The organism may not use every step.
Only part of this genome's gene assignments is listed here.
Class: Metabolism > Glycan biosynthesis and metabolism

[Genes]
* cysE (ABFK29_14070): serine O-acetyltransferase [K00640; EC 2.3.1.30]
